EMBL GEMs Lampropedia hyalina DSM 16112: Glycine and Serine Metabolism
Organism: Lampropedia hyalina DSM 16112
8 reactions and 8 genes.
The model file names no subsystems; reactions are grouped by the subsystem or pathway that their identifiers have in BiGG, VMH, KEGG or MetaCyc, so a group may be only a fragment of its pathway.

1. D-serine dehydrogenase
   Nicotinamide adenine dinucleotide phosphate + D-Serine <-> 2-Aminomalonate semialdehyde + H+ + Nicotinamide adenine dinucleotide phosphate - reduced  (cytosol)
   Genes: WP_073355268.1

2. L-serine dehydrogenase, EC 1.1.1.276
   Nicotinamide adenine dinucleotide phosphate + L-Serine <-> 2-Aminomalonate semialdehyde + H+ + Nicotinamide adenine dinucleotide phosphate - reduced  (cytosol)
   Genes: WP_073353896.1 or WP_073355268.1

3. Phosphoglycerate dehydrogenase, EC 1.1.1.95
   3-Phospho-D-glycerate + Nicotinamide adenine dinucleotide -> 3-Phosphohydroxypyruvate + H+ + Nicotinamide adenine dinucleotide - reduced  (cytosol)
   Genes: WP_073356067.1

4. Phosphoserine transaminase, EC 2.6.1.52
   3-Phosphohydroxypyruvate + L-Glutamate -> 2-Oxoglutarate + O-Phospho-L-serine  (cytosol)
   Genes: WP_073356701.1

5. Phosphoserine phosphatase (L-serine), EC 3.1.3.3
   H2O + O-Phospho-L-serine -> Phosphate + L-Serine  (cytosol)
   Genes: WP_073354934.1 or WP_073356476.1

6. Glycine hydroxymethyltransferase, reversible, EC 2.1.2.1
   L-Serine + 5,6,7,8-Tetrahydrofolate <-> Glycine + H2O + 5,10-Methylenetetrahydrofolate  (cytosol)
   Genes: WP_073353154.1

7. Glycine C-acetyltransferase, EC 2.3.1.37
   Acetyl-CoA + Glycine <-> L-2-Amino-3-oxobutanoate + Coenzyme A  (cytosol)

8. L-serine deaminase, EC 4.3.1.19
   L-Serine -> Ammonium + Pyruvate  (cytosol)
   Genes: WP_073354566.1

Genes: WP_073355268.1, WP_073353154.1, WP_073353896.1, WP_073356067.1, WP_073356701.1, WP_073354934.1, WP_073356476.1, WP_073354566.1